Organism: Micromonas commoda
Source: MapMan bin assignment (PLAZA 5.0)

UDP-N-acetylmuramic acid pentapeptide formation (1):
MCO12G378

GlcNAc:UDP-N-acetylmuramic acid pentapeptide-PP-undecaprenol formation (2):
MCO02G081, MCO07G478

Cross-linking (1):
MCO15G259

MapMan bin: Cell cycle organisation > organelle division > plastid division > peptidoglycan system
Identifier: 13.6.1.8
Parent bin: Cell cycle organisation > organelle division > plastid division
Child terms with annotated genes: Cell cycle organisation > organelle division > plastid division > peptidoglycan system > UDP-N-acetylmuramic acid pentapeptide formation (1); Cell cycle organisation > organelle division > plastid division > peptidoglycan system > GlcNAc:UDP-N-acetylmuramic acid pentapeptide-PP-undecaprenol formation (2); Cell cycle organisation > organelle division > plastid division > peptidoglycan system > peptidoglycan cross-linking (1)
